MapMan bin: Protein homeostasis > protein quality control > ER Quality Control (ERQC) machinery > BiP chaperone system
Species: Triticum aestivum
Database: MapMan bin assignment (PLAZA 5.0)
Identifier: 19.1.1.2
Parent bin: Protein homeostasis > protein quality control > ER Quality Control (ERQC) machinery
Child terms with annotated genes: Protein homeostasis > protein quality control > ER Quality Control (ERQC) machinery > BiP chaperone system > ERdj3B-BiP-SDF2 chaperone complex (18); Protein homeostasis > protein quality control > ER Quality Control (ERQC) machinery > BiP chaperone system > co-chaperone (ERdj3a) (3); Protein homeostasis > protein quality control > ER Quality Control (ERQC) machinery > BiP chaperone system > co-chaperone (P58/ERdj6) (3); Protein homeostasis > protein quality control > ER Quality Control (ERQC) machinery > BiP chaperone system > co-chaperone (ERdj7) (2); Protein homeostasis > protein quality control > ER Quality Control (ERQC) machinery > BiP chaperone system > nucleotide exchange factor (Grp170) (3); Protein homeostasis > protein quality control > ER Quality Control (ERQC) machinery > BiP chaperone system > nucleotide exchange factor (Sil1) (3)

Protein homeostasis > protein quality control > ER Quality Control (ERQC) machinery > BiP chaperone system > ERdj3B-BiP-SDF2 chaperone complex (18):
LOC123159656, LOC123164906, LOC123162290, LOC123040796, LOC123166064, LOC123191989, LOC123147718, LOC123149034, LOC123113366, LOC123115076, LOC123165974, LOC123180578, LOC123150083, LOC123040814, LOC123157046, LOC123180708, LOC123180709, LOC123115065

Protein homeostasis > protein quality control > ER Quality Control (ERQC) machinery > BiP chaperone system > co-chaperone (ERdj3a) (3):
- LOC123092446 (dnaJ protein ERDJ3A)
- LOC123097770 (dnaJ protein ERDJ3A)
- LOC123085581 (dnaJ protein ERDJ3A)

Protein homeostasis > protein quality control > ER Quality Control (ERQC) machinery > BiP chaperone system > co-chaperone (P58/ERdj6) (3):
LOC123063757, LOC123072924, LOC123081064

Protein homeostasis > protein quality control > ER Quality Control (ERQC) machinery > BiP chaperone system > co-chaperone (ERdj7) (2):
LOC123068168, LOC123076720

Protein homeostasis > protein quality control > ER Quality Control (ERQC) machinery > BiP chaperone system > nucleotide exchange factor (Grp170) (3):
TraesCS6B03G0872700, LOC123145260, LOC123128159

Protein homeostasis > protein quality control > ER Quality Control (ERQC) machinery > BiP chaperone system > nucleotide exchange factor (Sil1) (3):
LOC123120734, LOC123112652, LOC123104371
